CDP-diacylglycerol biosynthesis in Qipengyuania nanhaisediminis

Class: Phospholipid metabolism. Proteins placed by automatic annotation (unreviewed entries).

Sub-pathway: CDP-diacylglycerol from sn-glycerol 3-phosphate
Step 3 of 3: phosphatidate cytidylyltransferase (EC 2.7.7.41). Genes: SAMN04488060_2209 (A0A1I5NZH7)
  a 1,2-diacyl-sn-glycero-3-phosphate + CTP + H(+) = a CDP-1,2-diacyl-sn-glycerol + diphosphate [RHEA:16229]
